Organism: Parasutterella excrementihominis YIT 11859. Proteins placed by automatic annotation (unreviewed entries).

Member: 3-deoxy-8-phosphooctulonate synthase (EC 2.5.1.55). Genes: kdsA (HMPREF9439_00106, F3QGR7)
  D-arabinose 5-phosphate + phosphoenolpyruvate + H2O = 3-deoxy-alpha-D-manno-2-octulosonate-8-phosphate + phosphate [RHEA:14053]

Pathway: lipopolysaccharide biosynthesis (bacterial outer membrane biogenesis) in Parasutterella excrementihominis YIT 11859.
